L-valine degradation in Pandoraea oxalativorans

Class: Amino-acid degradation. Proteins placed by automatic annotation (unreviewed entries).

Member: 3-hydroxyisobutyrate dehydrogenase (EC 1.1.1.31). Genes: MB84_00555 (A0A0E3Y9U4)
  3-hydroxy-2-methylpropanoate + NAD(+) = 2-methyl-3-oxopropanoate + NADH + H(+) [RHEA:17681]
